Path2Models BMID000000141169: Terpenoid backbone biosynthesis
Organism: Geobacter sp. (strain M21)
19 reactions and 26 genes.
The model assigns no subsystems; reactions are grouped by the KEGG pathway of their KEGG reaction, so a group may be only a fragment of its pathway. Arrows are two-way because the pipeline did not curate directions.

1. Acetyl-CoA:acetyl-CoA C-acetyltransferase (MNXR341_i), EC 2.3.1.16, 2.3.1.9
   CoA + acetoacetyl-CoA(4-) ⇌ 2 acetyl-CoA(4-)  (intracellular)
   Genes: GM21_1378 or GM21_2794
   KEGG R00238

2. 1-Deoxy-D-xylulose-5-phosphate pyruvate-lyase (carboxylating) (MNXR1819_i), EC 2.2.1.7
   H(+) + pyruvate + D-glyceraldehyde 3-phosphate ⇌ CO(2) + 1-deoxy-D-xylulose 5-phosphate(2-)  (intracellular)
   Genes: GM21_0883 or GM21_3025 or MetaCyc_GHKM_905_MONOMER or MetaCyc_GHKM_3072_MONOMER
   KEGG R05636

3. 1-Deoxy-D-xylulose-5-phosphate isomeroreductase (MNXR1818_i), EC 1.1.1.267
   H(+) + NADPH + 1-deoxy-D-xylulose 5-phosphate(2-) ⇌ 2-C-methyl-D-erythritol 4-phosphate(2-) + NADP(+)  (intracellular)
   Genes: GM21_1491 or MetaCyc_GHKM_1521_MONOMER
   KEGG R05688

4. CTP: 2-C-Methyl-D-erythritol 4-phosphate cytidylyltransferase (MNXR3483_i), EC 2.7.7.60
   H(+) + diphosphate(3-) + 4-CDP-2-C-methyl-D-erythritol(2-) ⇌ H(+) + 2-C-methyl-D-erythritol 4-phosphate(2-) + CTP(3-)  (intracellular)
   Genes: GM21_3880 or MetaCyc_GHKM_3956_MONOMER
   KEGG R05633

5. dimethyallyl diphosphate:NADP+ oxidoreductase (MNXR57608_i), EC 1.17.1.2
   Dimethylallyl diphosphate + H2O + NADP(+) ⇌ H(+) + NADPH + 1-hydroxy-2-methyl-2-(E)-butenyl 4-diphosphate  (intracellular)
   Genes: GM21_0994 or MetaCyc_GHKM_1016_MONOMER
   KEGG R07219

6. (E)-4-hydroxy-3-methylbut-2-en-1-yl-diphosphate:oxidized ferredoxin oxidoreductase (hydrating) (MNXR57061_i), EC 1.17.7.1
   H(+) + 2-C-methyl-D-erythritol 2,4-cyclic diphosphate(2-) + 2 reduced ferredoxin ⇌ 2 oxidized ferredoxin + H2O + 1-hydroxy-2-methyl-2-(E)-butenyl 4-diphosphate  (intracellular)
   Genes: GM21_1333 or MetaCyc_GHKM_1361_MONOMER
   KEGG R08689

7. R08210 (MNXR55241_i), EC 1.17.1.2
   Dimethylallyl diphosphate + H2O + NAD(+) ⇌ H(+) + NADH(2-) + 1-hydroxy-2-methyl-2-(E)-butenyl 4-diphosphate  (intracellular)
   Genes: GM21_0994
   KEGG R08210

8. isopentenyl-diphosphate:NAD(P)+ oxidoreductase (MNXR57060_i), EC 1.17.1.2
   H2O + NADP(+) + Isopentenyl diphosphate ⇌ H(+) + NADPH + 1-hydroxy-2-methyl-2-(E)-butenyl 4-diphosphate  (intracellular)
   Genes: GM21_0994 or MetaCyc_GHKM_1016_MONOMER
   KEGG R05884

9. isopentenyl-diphosphate:NAD+ oxidoreductase (MNXR55660_i), EC 1.17.1.2
   H2O + NAD(+) + Isopentenyl diphosphate ⇌ H(+) + NADH(2-) + 1-hydroxy-2-methyl-2-(E)-butenyl 4-diphosphate  (intracellular)
   Genes: GM21_0994
   KEGG R08209

10. ATP:4-(Cytidine 5'-diphospho)-2-C-methyl-D-erythritol 2-phosphotransferase (MNXR1102_i), EC 2.7.1.148
   H(+) + 4-CDP-2-C-methyl-D-erythritol 2-phosphate + ADP ⇌ 4-CDP-2-C-methyl-D-erythritol(2-) + ATP  (intracellular)
   Genes: GM21_1446 or MetaCyc_GHKM_1475_MONOMER
   KEGG R05634

11. 2-Phospho-4-(cytidine 5'-diphospho)-2-C-methyl-D-erythritol CMP-lyase (cyclizing) (MNXR3474_i), EC 4.6.1.12
   4-CDP-2-C-methyl-D-erythritol 2-phosphate ⇌ 2-C-methyl-D-erythritol 2,4-cyclic diphosphate(2-) + CMP  (intracellular)
   Genes: GM21_3881 or MetaCyc_GHKM_3957_MONOMER
   KEGG R05637

12. CAAX protease (MNXR61243_i), EC 3.4.22.-, 3.4.24.84
   H2O + S-Farnesyl protein ⇌ a peptide + Protein C-terminal S-farnesyl-L-cysteine  (intracellular)
   Genes: GM21_0581
   KEGG R09845

13. Isopentenyl-diphosphate delta3-delta2-isomerase (MNXR55657_i), EC 5.3.3.2
   Dimethylallyl diphosphate ⇌ Isopentenyl diphosphate  (intracellular)
   KEGG R01123

14. GPPSYN-RXN (MNXR55238_i), EC 2.5.1.1, 2.5.1.10, 2.5.1.29
   Dimethylallyl diphosphate + Isopentenyl diphosphate ⇌ Geranyl diphosphate + diphosphate(3-)  (intracellular)
   Genes: GM21_3026 or MetaCyc_GHKM_223_MONOMER
   KEGG R01658

15. Geranyl-diphosphate:isopentenyl-diphosphate geranyltrans-transferase (MNXR55607_i), EC 2.5.1.1, 2.5.1.10, 2.5.1.29
   Geranyl diphosphate + Isopentenyl diphosphate ⇌ diphosphate(3-) + Farnesyl diphosphate  (intracellular)
   Genes: GM21_3026 or MetaCyc_GHKM_223_MONOMER
   KEGG R02003

16. (2E,6E)-farnesyl-diphosphate:isopentenyl-diphosphate cistransferase (adding 8 isopentenyl units) (MNXR55990_i), EC 2.5.1.31
   Farnesyl diphosphate + 8 Isopentenyl diphosphate ⇌ 8 diphosphate(3-) + Undecaprenyl diphosphate  (intracellular)
   Genes: GM21_1489 or MetaCyc_GHKM_2155_MONOMER or MetaCyc_GHKM_1519_MONOMER
   KEGG R06447

17. trans,trans-Farnesyl-diphosphate:isopentenyl-diphosphate farnesyltranstransferase (MNXR55435_i), EC 2.5.1.29
   Farnesyl diphosphate + Isopentenyl diphosphate ⇌ diphosphate(3-) + Geranylgeranyl diphosphate  (intracellular)
   Genes: GM21_3026
   KEGG R02061

18. (2E,6E)-farnesyl-diphosphate:isopentenyl-diphosphate farnesyltranstransferase (adding 5 isopentenyl units) (MNXR55805_i), EC 2.5.1.90
   Farnesyl diphosphate + 5 Isopentenyl diphosphate ⇌ 5 diphosphate(3-) + all-trans-Octaprenyl diphosphate  (intracellular)
   Genes: GM21_3477
   KEGG R09248

19. (2E,6E)-farnesyl-diphosphate:isopentenyl-diphosphate farnesyltranstransferase (adding 4 isopentenyl units) (MNXR57009_i), EC 2.5.1.30
   Farnesyl diphosphate + 4 Isopentenyl diphosphate ⇌ 4 diphosphate(3-) + all-trans-Heptaprenyl diphosphate  (intracellular)
   Genes: MetaCyc_GHKM_3551_MONOMER
   KEGG R09247